L-serine biosynthesis in Pseudomonas mangiferae

Class: Amino-acid biosynthesis. Proteins placed by automatic annotation (unreviewed entries).

Sub-pathway: L-serine from 3-phospho-D-glycerate
Step 1 of 3: phosphoglycerate dehydrogenase (EC 1.1.1.95); 2-oxoglutarate reductase (EC 1.1.1.399). Genes: serA (FM069_20960, A0A553GTL2)
  (2R)-3-phosphoglycerate + NAD(+) = 3-phosphooxypyruvate + NADH + H(+) [RHEA:12641]
  (R)-2-hydroxyglutarate + NAD(+) = 2-oxoglutarate + NADH + H(+) [RHEA:49612]
Step 2 of 3: phosphoserine transaminase (EC 2.6.1.52). Genes: serC (FM069_05170, A0A553H273)
  O-phospho-L-serine + 2-oxoglutarate = 3-phosphooxypyruvate + L-glutamate [RHEA:14329]
  4-(phosphooxy)-L-threonine + 2-oxoglutarate = (R)-3-hydroxy-2-oxo-4-phosphooxybutanoate + L-glutamate [RHEA:16573]
Step 3 of 3: phosphoserine phosphatase (EC 3.1.3.3). Genes: serB (FM069_14850, A0A553GX09)
  O-phospho-L-serine + H2O = L-serine + phosphate [RHEA:21208]
  O-phospho-D-serine + H2O = D-serine + phosphate [RHEA:24873]
